Mycobactin biosynthesis in Kribbella pratensis

Class: Siderophore biosynthesis. Proteins placed by automatic annotation (unreviewed entries).

Other members. Genes: EV653_6649 (A0A4R8BXQ3), EV653_4709 (A0A4R8CAV0), EV653_1278 (A0A4R8CKM3)
